Organism: Danio rerio

Inferred computationally, by protein orthology, from the curated human pathway; names of forms and residue numbers follow that pathway's proteins.

Steps (the source gives no order):

Step 1: NRP-2 associates with VEGFR1 forming complexes on cell surface
Inputs: 2 NRP2 (nrp2b) + 2 VEGFR1 (flt1)
Outputs: NRP2:VEGFR1 dimer
Compartment: plasma membrane
Where:
  NRP2:VEGFR1 dimer = complex of VEGFR1 dimer, 2 NRP2 (nrp2b)
  VEGFR1 dimer = complex of 2 VEGFR1 (flt1)
PMID: 10748121, 11278319

Step 2: NRP-1 forms a ternary complex with VEGF165 and VEGFR1
Inputs: 2 NRP1 (nrp1a) + 2 Homologues of VEGFR2
Outputs: NRP1:VEGFR2 dimer
Compartment: plasma membrane
Where:
  Homologues of VEGFR2 = any of VEGFR2 (kdr), VEGFR2 (kdrl)
  NRP1:VEGFR2 dimer = complex of 2 NRP1 (nrp1a), VEGFR2 dimer
  VEGFR2 dimer = complex of 2 Homologues of VEGFR2
PMID: 11948691, 16763549, 11986311, 11756651, 10842181

Members (5): flt1, kdr, kdrl, nrp1a, nrp2b

Name of the pathway: Neuropilin interactions with VEGF and VEGFR
Reactome R-DRE-194306

Parent pathway: Signaling by VEGF

PMID: 12613545